AGORA2 Blastococcus massiliensis AP3: Purine catabolism
Organism: Blastococcus massiliensis AP3
8 reactions and 6 genes.

1. 5aizc decarboxylase (5AIZCDC), EC 4.1.1.21
   5-amino-1-(5-phospho-D-ribosyl)imidazole-4-carboxylate + H+ => 5-amino-1-(5-phospho-D-ribosyl)imidazole + CO2  (cytosol)
   Genes: (g.208017.CDS.2173 and g.208017.CDS.2039) or g.208017.CDS.2039 or g.208017.CDS.2173

2. adenosine hydrolase (ADNUC), EC 3.2.2.8
   Adenosine + H2O => Adenine + D-ribose  (cytosol)
   Genes: g.208017.CDS.2939 or g.208017.CDS.2383

3. Purine-Nucleoside Phosphorylase (Deoxyadenosine) (PUNP2), EC 2.4.2.1
   2-deoxyadenosine + phosphate <=> 2-Deoxy-D-ribose 1-phosphate + Adenine  (cytosol)
   Genes: g.208017.CDS.2860

4. Purine-Nucleoside Phosphorylase (Deoxyguanosine) (PUNP4), EC 2.4.2.1, 2.4.2.4
   Deoxyguanosine + phosphate <=> 2-Deoxy-D-ribose 1-phosphate + Guanine  (cytosol)
   Genes: g.208017.CDS.2860

5. Purine-Nucleoside Phosphorylase (Deoxyinosine) (PUNP6), EC 2.4.2.1, 2.4.2.4
   Deoxyinosine + phosphate <=> 2-Deoxy-D-ribose 1-phosphate + Hypoxanthine  (cytosol)
   Genes: g.208017.CDS.2860

6. Purine-Nucleoside Phosphorylase (Inosine) (PUNP5), EC 2.4.2.1, 2.4.2.15
   Inosine + phosphate <=> Hypoxanthine + alpha-D-Ribose 1-phosphate  (cytosol)
   Genes: g.208017.CDS.2860

7. Purine-Nucleoside Phosphorylase (Guanosine) (PUNP3), EC 2.4.2.1, 2.4.2.15
   Guanosine + phosphate <=> Guanine + alpha-D-Ribose 1-phosphate  (cytosol)
   Genes: g.208017.CDS.2860

8. Xanthine phosphoribosyltransferase, reversible (XPPTr), EC 2.4.2.22, 2.4.2.8
   Diphosphate + Xanthosine 5-phosphate <=> 5-Phospho-alpha-D-ribose 1-diphosphate + Xanthine  (cytosol)
   Genes: g.208017.CDS.1353

Genes: g.208017.CDS.2173, g.208017.CDS.2039, g.208017.CDS.2939, g.208017.CDS.2383, g.208017.CDS.2860, g.208017.CDS.1353